Organism: Phyllostachys edulis
Source: MapMan bin assignment (PLAZA 5.0)

Uridylyltransferase (4):
PH02Gene20671, PH02Gene11428, PH02Gene11426, PH02Gene20670

Uridylyltransferase (2):
PH02Gene40169, PH02Gene31253

MapMan bin: RNA processing > mRNA silencing > miRNA pathway > miRNA uridylation and cytidylation
Identifier: 16.9.2.9
Parent bin: RNA processing > mRNA silencing > miRNA pathway
Child terms with annotated genes: RNA processing > mRNA silencing > miRNA pathway > miRNA uridylation and cytidylation > uridylyltransferase (HESO1) (4); RNA processing > mRNA silencing > miRNA pathway > miRNA uridylation and cytidylation > uridylyltransferase (URT1) (2)
